Pyruvate fermentation in Pasteurella multocida subsp. multocida str. Pm70

Class: Fermentation. Proteins placed by automatic annotation (unreviewed entries).

Sub-pathway: formate from pyruvate
Step 1 of 1: formate C-acetyltransferase (EC 2.3.1.54). Genes: pflB (PM0075, Q9CPG6)
  formate + acetyl-CoA = pyruvate + CoA [RHEA:11844]
